One subsystem of EMBL GEMs Allochromatium warmingii DSM 173, a genome-scale metabolic model of Allochromatium warmingii DSM 173: 3 reactions and 1 gene.
The model file names no subsystems; reactions are grouped by the subsystem or pathway that their identifiers have in BiGG, VMH, KEGG or MetaCyc, so a group may be only a fragment of its pathway.

1. Dihydropyrimidinase (5,6-dihydrouracil), EC 3.5.2.2
   5,6-dihydrouracil + H2O -> H+ + N-Carbamoyl-beta-alanine  (cytosol)

2. B-ureidopropionase, EC 3.5.1.6
   2 H+ + H2O + N-Carbamoyl-beta-alanine -> Beta-Alanine + CO2 + Ammonium  (cytosol)

3. Dihydrouracil dehydrogenase (NADP), EC 1.3.1.2
   5,6-dihydrouracil + NADP+ <-> H+ + NADPH + Uracil  (cytosol)
   Genes: WP_091332587.1

Subsystem: Pyrimidine catabolism